Glycine biosynthesis in Parabacteroides gordonii MS-1 = DSM 23371

Class: Amino-acid biosynthesis. Proteins placed by automatic annotation (unreviewed entries).

Sub-pathway: glycine from L-serine
Step 1 of 1: glycine hydroxymethyltransferase (EC 2.1.2.1). Genes: glyA (HMPREF1536_03970, A0A0F5IXX0)
  (6R)-5,10-methylene-5,6,7,8-tetrahydrofolate + glycine + H2O = (6S)-5,6,7,8-tetrahydrofolate + L-serine [RHEA:15481]
